Pathway: Linoleic acid metabolism - Camelus dromedarius (Arabian camel)
KEGG pathway cdk00591
Organism: Camelus dromedarius (Arabian camel) (Eukaryotes > Animals > Mammals > Artiodactyla)
Genes are placed on KEGG's reference pathway by orthology. The organism may not use every step.
Class: Metabolism > Lipid metabolism

Reactions:
- Phosphatidylcholine => Linoleate. Phosphatidylcholine + H2O <=> 1-Acyl-sn-glycero-3-phosphocholine + Linoleate (R07064, EC 3.1.1.4). Catalysed by secretory phospholipase A2: PLA2G2A (105088845), PLA2G5 (105088846), PLA2G2D (105088847), PLA2G2C (105088848), PLA2G2F (105088887), PLA2G12A (105089899), 105091384, PLA2G12B (105092473), PLA2G3 (105099428), PLA2G1B (105101999), PLA2G2E (105103971); phospholipase B1, membrane-associated: PLB1 (105098563); cytosolic phospholipase A2: PLA2G4B (105096850), PLA2G4A (105099290), PLA2G4E (105101745), PLA2G4F (105101759), PLA2G4D (105101760); calcium-independent phospholipase A2: PLA2G6 (105091954); HRAS-like suppressor 3: PLAAT3 (105101524).
- Linoleate => (9Z,11E)-(13S)-13-Hydroperoxyoctadeca-9,11-dienoic acid. Linoleate + Oxygen <=> (9Z,11E)-(13S)-13-Hydroperoxyoctadeca-9,11-dienoic acid (R03626, EC 1.13.11.33). Catalysed by arachidonate 15-lipoxygenase: 105106001.
- Linoleate => 9(10)-EpOME. Linoleate + Oxygen + NADPH + H+ <=> 9(10)-EpOME + NADP+ + H2O (R07055, EC 1.14.14.1, 1.14.14.-). Catalysed by cytochrome P450 family 1 subfamily A2: 105087261; cytochrome P450 family 2 subfamily C: 105084249, 105084251, 105084253, 105084254, 105084313; cytochrome P450 family 2 subfamily E1: 105096474; cytochrome P450 family 2 subfamily J: 105092804, 105092849, 105096274, 105096275, 105096288; cytochrome P450 family 3 subfamily A: 105099349, 105099350.
- Linoleate => 12(13)-EpOME. Linoleate + Oxygen + NADPH + H+ <=> 12(13)-EpOME + NADP+ + H2O (R07056, EC 1.14.14.1, 1.14.14.-). Catalysed by cytochrome P450 family 1 subfamily A2: 105087261; cytochrome P450 family 2 subfamily C: 105084249, 105084251, 105084253, 105084254, 105084313; cytochrome P450 family 2 subfamily E1: 105096474; cytochrome P450 family 2 subfamily J: 105092804, 105092849, 105096274, 105096275, 105096288; cytochrome P450 family 3 subfamily A: 105099349, 105099350.
